A KEGG organism pathway
Organism: Sphingobacterium zhuxiongii (Prokaryotes > Bacteria > Bacteroidota > Sphingobacterium)
Genes are placed on KEGG's reference pathway by orthology. The organism may not use every step.

[Reaction sequence 1]
Step 1: Pyruvate + Thiamin diphosphate => 2-(alpha-Hydroxyethyl)thiamine diphosphate. Pyruvate + Thiamin diphosphate <=> 2-(alpha-Hydroxyethyl)thiamine diphosphate + CO2 (R00014, EC 1.2.4.1). Catalysed by pyruvate dehydrogenase E1 component subunit alpha: pdhA (GFH32_15335); pyruvate dehydrogenase E1 component subunit beta: GFH32_18020.
Step 2: 2-(alpha-Hydroxyethyl)thiamine diphosphate + Enzyme N6-(lipoyl)lysine <=> [Dihydrolipoyllysine-residue acetyltransferase] S-acetyldihydrolipoyllysine + Thiamin diphosphate (R03270, EC 1.2.4.1). Catalysed by pyruvate dehydrogenase E1 component subunit alpha: pdhA; pyruvate dehydrogenase E1 component subunit beta: GFH32_18020.
Step 3: [Dihydrolipoyllysine-residue acetyltransferase] S-acetyldihydrolipoyllysine <=> Acetyl-CoA + Enzyme N6-(dihydrolipoyl)lysine. Acetyl-CoA + Enzyme N6-(dihydrolipoyl)lysine <=> CoA + [Dihydrolipoyllysine-residue acetyltransferase] S-acetyldihydrolipoyllysine (R02569, EC 2.3.1.12). Catalysed by pyruvate dehydrogenase E2 component (dihydrolipoyllysine-residue acetyltransferase): GFH32_15330.
* Alternative to steps 1-3: Pyruvate => Acetyl-CoA. Pyruvate + CoA + NAD+ <=> Acetyl-CoA + CO2 + NADH + H+ (R00209, EC 1.2.1.104). Catalysed by pyruvate dehydrogenase E1 component subunit alpha: pdhA; pyruvate dehydrogenase E1 component subunit beta: GFH32_18020; dihydrolipoyl dehydrogenase: lpdA (GFH32_02860), lpdA (GFH32_02875); pyruvate dehydrogenase E2 component (dihydrolipoyllysine-residue acetyltransferase): GFH32_15330.
Step 4: Enzyme N6-(dihydrolipoyl)lysine <=> Enzyme N6-(lipoyl)lysine. Enzyme N6-(dihydrolipoyl)lysine + NAD+ <=> Enzyme N6-(lipoyl)lysine + NADH + H+ (R07618, EC 1.8.1.4). Catalysed by dihydrolipoyl dehydrogenase: lpdA.

[Reaction sequence 2]
Step 1: Phosphoenolpyruvate + CO2 => Oxaloacetate. Orthophosphate + Oxaloacetate <=> H2O + Phosphoenolpyruvate + CO2 (R00345, EC 4.1.1.31). Catalysed by phosphoenolpyruvate carboxylase: GFH32_04710.
Step 2: Oxaloacetate <=> (S)-Malate. (S)-Malate + NAD+ <=> Oxaloacetate + NADH + H+ (R00342, EC 1.1.1.37). Catalysed by malate dehydrogenase: GFH32_12690.

[Further reactions]
* (S)-Malate <=> Pyruvate + CO2. (S)-Malate + NADP+ <=> Pyruvate + CO2 + NADPH + H+ (R00216, EC 1.1.1.40). Catalysed by malate dehydrogenase (oxaloacetate-decarboxylating)(NADP+): GFH32_02175.
* Phosphoenolpyruvate => Pyruvate. ATP + Pyruvate <=> ADP + Phosphoenolpyruvate (R00200, EC 2.7.1.40). Catalysed by pyruvate kinase: pyk (GFH32_15365).
* Acetyl phosphate => Acetate. Acetyl phosphate + H2O <=> Acetate + Orthophosphate (R00317, EC 3.6.1.7). Catalysed by acylphosphatase: GFH32_16040.
* Acetate <=> Acetyl adenylate. ATP + Acetate <=> Diphosphate + Acetyl adenylate (R00316, EC 6.2.1.1). Catalysed by acetyl-CoA synthetase: acs (GFH32_02555).
* Acetyl adenylate <=> Acetyl-CoA. Acetyl adenylate + CoA <=> AMP + Acetyl-CoA (R00236, EC 6.2.1.1). Catalysed by acetyl-CoA synthetase: acs.
* Acetyl-CoA => Acetoacetyl-CoA. 2 Acetyl-CoA <=> CoA + Acetoacetyl-CoA (R00238, EC 2.3.1.9). Catalysed by acetyl-CoA C-acetyltransferase: GFH32_14790.
* Acetate <=> Acetyl-CoA. Succinyl-CoA + Acetate <=> Acetyl-CoA + Succinate (R10343, EC 2.8.3.18). Catalysed by succinyl-CoA:acetate CoA-transferase: GFH32_04020.
* Acetyl-CoA => Malonyl-CoA. ATP + Acetyl-CoA + HCO3- <=> ADP + Orthophosphate + Malonyl-CoA (R00742, EC 6.4.1.2). Catalysed by acetyl-CoA carboxylase, biotin carboxylase subunit: accC (GFH32_03440); acetyl-CoA carboxylase carboxyl transferase subunit alpha: GFH32_10375; acetyl-CoA carboxylase carboxyl transferase subunit beta: GFH32_02435; acetyl-CoA carboxylase biotin carboxyl carrier protein: accB (GFH32_03445).
* Acetyl-CoA => alpha-Isopropylmalate. alpha-Isopropylmalate + CoA <=> Acetyl-CoA + 3-Methyl-2-oxobutanoic acid + H2O (R01213, EC 2.3.3.13). Catalysed by 2-isopropylmalate synthase: GFH32_14870.
* Oxaloacetate <=> Phosphoenolpyruvate. ATP + Oxaloacetate <=> ADP + Phosphoenolpyruvate + CO2 (R00341, EC 4.1.1.49). Catalysed by phosphoenolpyruvate carboxykinase (ATP): pckA (GFH32_05895), pckA (GFH32_11430).
* Phosphoenolpyruvate => Pyruvate. Nucleoside triphosphate + Pyruvate <=> NDP + Phosphoenolpyruvate (R02320, EC 2.7.1.40). Catalysed by pyruvate kinase: pyk.
* (S)-Malate <=> Fumarate. (S)-Malate <=> Fumarate + H2O (R01082, EC 4.2.1.2). Catalysed by fumarate hydratase, class II: fumC (GFH32_15680).
* (S)-Malate <=> Oxaloacetate. (S)-Malate + FAD <=> Oxaloacetate + FADH2 (R01257, EC 1.1.5.4). Catalysed by malate dehydrogenase (quinone): GFH32_06770.
* Acetaldehyde <=> Acetate. Acetaldehyde + NAD+ + H2O <=> Acetate + NADH + H+ (R00710, EC 1.2.1.3). Catalysed by aldehyde dehydrogenase (NAD+): GFH32_01150.
* Acetaldehyde <=> Acetate. Acetaldehyde + NADP+ + H2O <=> Acetate + NADPH + H+ (R00711, EC 1.2.1.-). Catalysed by aldehyde dehydrogenase: GFH32_03880.
* (R)-S-Lactoylglutathione => (R)-Lactate. (R)-S-Lactoylglutathione + H2O <=> Glutathione + (R)-Lactate (R01736, EC 3.1.2.6). Catalysed by hydroxyacylglutathione hydrolase: GFH32_17655.

[Compounds on the reference map, across all species]
Pyruvate; Acetyl-CoA; Acetate; Oxaloacetate; Succinate; Formate; Thiamin diphosphate; Phosphoenolpyruvate; Malonyl-CoA; Acetaldehyde; Fumarate; (S)-Malate; (S)-Lactate; Acetyl phosphate; (R)-Lactate; Acetoacetyl-CoA; (S)-Lactaldehyde; Ethanol; Methylglyoxal; (R)-Lactaldehyde; (R)-2-Hydroxybutane-1,2,4-tricarboxylate; (R)-2-Ethylmalate; alpha-Isopropylmalate; Acetylenedicarboxylate; (R)-S-Lactoylglutathione; 2-Hydroxyethylenedicarboxylate; 2-(alpha-Hydroxyethyl)thiamine diphosphate; Acetyl adenylate; 2-Propylmalate; Enzyme N6-(lipoyl)lysine; Enzyme N6-(dihydrolipoyl)lysine; [Dihydrolipoyllysine-residue acetyltransferase] S-acetyldihydrolipoyllysine

Name of this pathway: Pyruvate metabolism - Sphingobacterium zhuxiongii
KEGG pathway sphe00620
Class: Metabolism > Carbohydrate metabolism

[Modules complete in this genome]
* CAM (Crassulacean acid metabolism), dark (M00168)
* Pyruvate oxidation, pyruvate => acetyl-CoA (M00307)

[Related pathways]
* Glycolysis / Gluconeogenesis; Citrate cycle (TCA cycle); Fatty acid biosynthesis; Alanine, aspartate and glutamate metabolism; Glycine, serine and threonine metabolism; Valine, leucine and isoleucine biosynthesis; Lysine biosynthesis; Glyoxylate and dicarboxylate metabolism; Propanoate metabolism; Butanoate metabolism; Nicotinate and nicotinamide metabolism
